EMBL GEMs Nioella sediminis JS7 11: Reactions with no subsystem
Organism: Nioella sediminis JS7 11
16 reactions and 10 genes.

reaction | equation | compartment | EC | gene rule | PMID
ALCD3: Alcohol dehydrogenase (propanol) | NAD+ + 1-Propanol ⇌ H+ + NADH + Propanal | cytosol | 1.1.1.202 | WP_071690500.1 | -
ASR2: Arsenate reductase (thioredoxin) | Arsenate + Reduced thioredoxin → Arsenite + H2O + Oxidized thioredoxin | cytosol | 1.20.4.4 | WP_071691364.1 | -
ECOAH5_2: 3 hydroxyacyl CoA dehydratase  3 hydroxydodecanoyl CoA | (S)-3-Hydroxydodecanoyl-CoA ⇌ H2O + Trans Dodec 2 enoyl CoA | cytosol | - | WP_071691439.1 | -
GRXR: Glutaredoxin reductase | Glutaredoxin (oxidized) + 2 Reduced glutathione → Glutaredoxin (reduced) + Oxidized glutathione | cytosol | 1.8.4.2 | WP_071691120.1 | -
SCYSSL_1: SCYSSL | 2 Reduced glutathione + S-Sulfo-L-cysteine ⇌ L-Cysteine + Oxidized glutathione + H+ + Sulfite | cytosol | - | - | -
Growth: Biomass reaction | 0.000215957 10-Formyltetrahydrofolate + 0.497466 L-Alanine + 0.000215957 S-Adenosyl-L-methionine + 0.286451 L-Arginine + 0.233442 L-Asparagine + 0.233442 L-Aspartate + 52.4155 ATP + 0.00504062 Calcium + 0.00504062 Chloride + 0.000557809 CoA + 9.68419e-05 Co2+ + 0.129292 CTP + 0.000686609 Cu2+ + 0.0886878 L-Cysteine + 0.0253397 DATP + 0.0261638 DCTP + 0.0261638 DGTP + 0.0253397 DTTP + 0.000215957 FAD + 0.00650293 Fe2+ + 0.00756142 Fe3+ + 0.254849 L-Glutamine + 0.254849 L-Glutamate + 0.59329 Glycine + 0.208303 GTP + 47.0666 H2O + 0.0917461 L-Histidine + 0.281354 L-Isoleucine + 0.189029 Potassium + 0.436303 L-Leucine + 0.332324 L-Lysine + 0.148832 L-Methionine + 0.00840103 Magnesium + 0.000215957 5,10-Methylenetetrahydrofolate + 0.000669178 Mn2+ + 9.68419e-05 Menaquinol 8 + 0.00177318 NAD+ + 0.000432883 NADP+ + 0.179414 L-Phenylalanine + 0.214074 L-Proline + 0.000215957 Pyridoxal 5'-phosphate + 0.000215957 Riboflavin + 0.208977 L-Serine + 0.004201 Sulfate + 0.000215957 5,6,7,8-Tetrahydrofolate + 0.000215957 Thiamine diphosphate + 0.245675 L-Threonine + 0.0550478 L-Tryptophan + 0.133541 L-Tyrosine + 0.0968419 Undecaprenyl-diphospho-N-acetylmuramoyl-(N-acetylglucosamine)-L-ala-D-glu-meso-2,6-diaminopimeloyl-D-ala-D-ala + 0.139553 UTP + 0.409798 L-Valine + 0.000330231 Zinc → 52.2462 ADP + 52.2462 H+ + 52.242 Phosphate + 0.749462 Diphosphate | cytosol | - | - | -
HACD1_2: 3 hydroxyacyl CoA dehydrogenase  acetoacetyl CoA | Acetoacetyl-CoA + H+ + NADH ⇌ NAD+ + S 3 Hydroxybutyryl CoA | cytosol | - | WP_071691900.1 | -
ECOAH1_2: 3 hydroxyacyl CoA dehydratase  3 hydroxybutanoyl CoA | S 3 Hydroxybutyryl CoA ⇌ Crotonoyl-CoA + H2O | cytosol | - | WP_071691439.1 | -
ICH: IMP cyclohydrolase | 5-Formamido-1-(5-phospho-D-ribosyl)imidazole-4-carboxamide → H2O + IMP | cytosol | 3.5.4.10 | WP_071691785.1 | -
KAT2: 3-ketoacyl-CoA thiolase | 3-Oxohexanoyl-CoA + CoA → Acetyl-CoA + Butanoyl-CoA | cytosol | 2.3.1.9 | WP_071689572.1 | -
HMGCOASi: Hydroxymethylglutaryl CoA synthase (ir) | Acetoacetyl-CoA + Acetyl-CoA + H2O → CoA + H+ + Hydroxymethylglutaryl CoA | cytosol | 2.3.3.10 | - | -
PGK_1: Phosphoglycerate kinase | 3-Phospho-D-glyceroyl phosphate + ADP ⇌ 3-Phospho-D-glycerate + ATP | cytosol | - | WP_071691884.1 | -
XYLI2i: Xylose isomerase | D-Fructose → D-Glucose | cytosol | 5.3.1.5 | WP_071689220.1 | -
CYSTGL_1: Cystathionine g lyase | H2O + L Cystathionine → 2-Oxobutanoate + L-Cysteine + Ammonium | cytosol | - | WP_071689879.1 | -
CYSTL_1: Cystathionine b lyase | H2O + L Cystathionine → L-Homocysteine + Ammonium + Pyruvate | cytosol | - | WP_071689879.1 | -
CYSTS_2: Cystathionine b synthase | L-Homocysteine + L-Serine → H2O + L Cystathionine | cytosol | - | - | -

Genes: WP_071690500.1, WP_071691364.1, WP_071689879.1, WP_071691439.1, WP_071691120.1, WP_071691900.1, WP_071691785.1, WP_071689572.1, WP_071691884.1, WP_071689220.1